One subsystem of phaeogem Aureococcus anophagefferens, a genome-scale metabolic model of Aureococcus anophagefferens: 3 reactions and 4 genes.

1. L-Tyrosine,L-dopa:oxygen oxidoreductase
   L-tyrosine + dioxygen → dopaquinone + H2O  (cytosol)
   Genes: (EGB10873) or (EGB05467 and EGB05437) or (EGB10295)

2. rxn02609
   dopaquinone + leucodopachrome → L-dopachrome + L-dopa  (cytosol)

3. rxn11972
   dopaquinone → H+ + leucodopachrome  (cytosol)

Genes: EGB10873, EGB05467, EGB05437, EGB10295

Subsystem: L-dopa and L-dopachrome biosynthesis